One subsystem of EMBL GEMs Treponema saccharophilum DSM 2985, a genome-scale metabolic model of Treponema saccharophilum DSM 2985: 4 reactions.
The model file names no subsystems; reactions are grouped by the subsystem or pathway that their identifiers have in BiGG, VMH, KEGG or MetaCyc, so a group may be only a fragment of its pathway.

1. Metanesulfonate reductase  NADPH2, EC 1.8.2.2
   3 H2O + 3 NADP+ + Methanethiol <=> 4 H+ + Methanesulfonate + 3 NADPH  (cytosol)

2. Sulfite reductase (menaquinol) periplasmic
   3 Menaquinol 8 [cytosol] + 2 H+ [periplasm] + Sulfite [periplasm] => 3 Menaquinone 8 [cytosol] + 3 H2O [periplasm] + Hydrogen sulfide [periplasm]

3. Thiosulfate Reductase, EC 2.8.1.3
   2 Reduced glutathione + Thiosulfate <=> Oxidized glutathione + Hydrogen sulfide + Sulfite  (cytosol)

4. Sulfite reductase (ferredoxin dependent)
   8 H+ + Sulfite + 3 Ferredoxin (reduced form 4:2) => 3 H2O + Hydrogen sulfide + 3 Ferredoxin (oxidized form 4:2)  (cytosol)

Subsystem: Sulfur metabolism